A KEGG organism pathway
Organism: Macrococcus equi (Prokaryotes > Bacteria > Bacilli > Macrococcus)
Genes are placed on KEGG's reference pathway by orthology. The organism may not use every step.
Only part of this genome's gene assignments is listed here.

[Genes]
- ligA (ACMGE4_01115): DNA ligase (NAD+) [K01972; EC 6.5.1.2]
- polA (ACMGE4_02875): DNA polymerase I [K02335; EC 2.7.7.7]
- mutY (ACMGE4_01360): A/G-specific adenine glycosylase [K03575; EC 3.2.2.31]
- ACMGE4_12085: uracil-DNA glycosylase [K03648; EC 3.2.2.27]
- recJ (ACMGE4_03355): single-stranded-DNA-specific exonuclease [K07462; EC 3.1.-.-]
- mutM (ACMGE4_02880): formamidopyrimidine-DNA glycosylase [K10563; EC 3.2.2.23, 4.2.99.18]
- nth (ACMGE4_04420): endonuclease III [K10773; EC 3.2.2.-, 4.2.99.18]

The pathway described above: Base excision repair - Macrococcus equi
KEGG pathway maeq03410
Class: Genetic Information Processing > Replication and repair
